Photosynthesis > calvin cycle > ribulose-1,5-bisphosphat carboxylase/oxygenase (RuBisCo) activity > RuBisCo regulation > xylulose-1,5-bisphosphate phosphatase (CbbY)
Pisum sativum, MapMan bin assignment (PLAZA 5.0)

Identifier: 1.2.1.3.3
Parent bin: Photosynthesis > calvin cycle > ribulose-1,5-bisphosphat carboxylase/oxygenase (RuBisCo) activity > RuBisCo regulation

Genes assigned to this bin (1):
- Psat5g139480
